Organism: Durio zibethinus
Source: MapMan bin assignment (PLAZA 5.0)

Genes assigned to this bin (1):
- Duzib114G0502

MapMan bin: Multi-process regulation > calcium-dependent signalling > calcium sensor and kinase (CCaMK)
Identifier: 27.7.5
Parent bin: Multi-process regulation > calcium-dependent signalling
